One subsystem of 1389922.10 (emmamglass/ProbioticsAndWomensHealth), a genome-scale metabolic model of Achromobacter mucicolens: 6 reactions and 13 genes.
The model file names no subsystems; reactions are grouped by the subsystem or pathway that their identifiers have in BiGG, VMH, KEGG or MetaCyc, so a group may be only a fragment of its pathway.
Identifiers like axo:NH44784_063311 are KEGG genes, often of other species, which seem to stand in for this genome's matching genes.

reaction | equation | compartment | EC | gene rule | PMID
D-Glyceraldehyde:Nad+ Oxidoreductase | D-Glyceraldehyde + H2O + NAD -> NADH + 2 H+ + Glycerate | cytosol | 1.2.1.3 | axo:NH44784_063311 or asw:CVS48_10235 or sld:T261_0279 or ais:BUW96_03155 | -
Phosphatidylglycerol:Membrane-Derived-Oligosaccharide-D-Glucose Glycerophosphotransferase | Diglucosyl-diacylglycerol + Phosphatidylglycerol <-> Glycerophosphoglycoglycerolipid + 1,2-Diacyl-sn-glycerol | cytosol | 2.7.8.20 | hli:HLI_13185 or palb:EJC50_20970 | -
ATP:1,2-diacylglycerol 3-phosphotransferase | ATP + 1,2-Diacyl-sn-glycerol <-> 1,2-diacyl-sn-glycerol 3-phosphate + ADP + H+ | cytosol | 2.7.1.107 | stan:STA3757_19190 or bcn:Bcen_1660 or asw:CVS48_11065 | -
Monoacylglycerol Acylhydrolase | Glyceride + H2O <-> Carboxylic acid + H+ + Glycerol | cytosol | 3.1.1.23, 3.1.1.79 | tra:Trad_1870 or pcj:CUJ87_12785 | -
Glycerol:Nad+ 2-Oxidoreductase | NAD + Glycerol <-> Glycerone + NADH + H+ | cytosol | 1.1.1.6 | achb:DVB37_20325 | -
ATP:glycerol 3-phosphotransferase | ATP + Glycerol <-> ADP + H+ + Glycerol-3-phosphate | cytosol | 2.7.1.30 | asw:CVS48_03600 | -

Genes: stan:STA3757_19190, bcn:Bcen_1660, asw:CVS48_11065, achb:DVB37_20325, axo:NH44784_063311, asw:CVS48_10235, sld:T261_0279, ais:BUW96_03155, hli:HLI_13185, palb:EJC50_20970, asw:CVS48_03600, tra:Trad_1870, pcj:CUJ87_12785

Subsystem: Glycerolipid metabolism